Fatty Acid Degradation in Lelliottia amnigena
Subsystem of Lelliottia_amnigena_S47_bc47__testmultiplegenomes_RAST_fbamodel_SEED_model (TheMEMOLab/SalmonMicrobialGenomeAtlas_SMGA), a genome-scale metabolic model of Lelliottia amnigena. It holds 9 reactions and 9 genes.
The model file names no subsystems; reactions are grouped by the subsystem or pathway that their identifiers have in BiGG, VMH, KEGG or MetaCyc, so a group may be only a fragment of its pathway.

reaction | equation | compartment | EC | gene rule | PMID
Acetyl-CoA:acetyl-CoA C-acetyltransferase | 2 Acetyl-CoA → CoA + Acetoacetyl-CoA | cytosol_0 | 2.3.1.9 | Lelliottia_amnigena_S47_bc47__testmultiplegenomes.RAST.CDS.4898 or (Lelliottia_amnigena_S47_bc47__testmultiplegenomes.RAST.CDS.262 or Lelliottia_amnigena_S47_bc47__testmultiplegenomes.RAST.CDS.4141) | -
(S)-3-Hydroxybutanoyl-CoA:NAD+ oxidoreductase | NAD + (S)-3-Hydroxybutyryl-CoA ⇌ NADH + H+ + Acetoacetyl-CoA | cytosol_0 | 1.1.1.211, 1.1.1.35 | (Lelliottia_amnigena_S47_bc47__testmultiplegenomes.RAST.CDS.4143 or Lelliottia_amnigena_S47_bc47__testmultiplegenomes.RAST.CDS.263 or Lelliottia_amnigena_S47_bc47__testmultiplegenomes.RAST.CDS.4142 or Lelliottia_amnigena_S47_bc47__testmultiplegenomes.RAST.CDS.264 or Lelliottia_amnigena_S47_bc47__testmultiplegenomes.RAST.CDS.4144) or (Lelliottia_amnigena_S47_bc47__testmultiplegenomes.RAST.CDS.4143 or Lelliottia_amnigena_S47_bc47__testmultiplegenomes.RAST.CDS.263 or Lelliottia_amnigena_S47_bc47__testmultiplegenomes.RAST.CDS.264 or Lelliottia_amnigena_S47_bc47__testmultiplegenomes.RAST.CDS.4142 or Lelliottia_amnigena_S47_bc47__testmultiplegenomes.RAST.CDS.4144) | -
(S)-3-Hydroxybutanoyl-CoA hydro-lyase | (S)-3-Hydroxybutyryl-CoA → H2O + Crotonyl-CoA | cytosol_0 | 4.2.1.-, 4.2.1.17, 4.2.1.55 | Lelliottia_amnigena_S47_bc47__testmultiplegenomes.RAST.CDS.4142 or Lelliottia_amnigena_S47_bc47__testmultiplegenomes.RAST.CDS.264 or Lelliottia_amnigena_S47_bc47__testmultiplegenomes.RAST.CDS.4144 or Lelliottia_amnigena_S47_bc47__testmultiplegenomes.RAST.CDS.4143 or Lelliottia_amnigena_S47_bc47__testmultiplegenomes.RAST.CDS.263 | -
Octanoyl-CoA:oxygen 2-oxidoreductase | FAD + H+ + Octanoyl-CoA ⇌ FADH2 + (2E)-Octenoyl-CoA | cytosol_0 | 1.3.3.6, 1.3.99.-, 1.3.99.13 | Lelliottia_amnigena_S47_bc47__testmultiplegenomes.RAST.CDS.2964 | -
Decanoyl-CoA:(acceptor) 2,3-oxidoreductase | FAD + H+ + Decanoyl-CoA ⇌ FADH2 + (2E)-Decenoyl-CoA | cytosol_0 | 1.3.3.6, 1.3.99.-, 1.3.99.13 | Lelliottia_amnigena_S47_bc47__testmultiplegenomes.RAST.CDS.2964 | -
Tetradecanoyl-CoA:(acceptor) 2,3-oxidoreductase | FAD + H+ + Myristoyl-CoA ⇌ FADH2 + (2E)-Tetradecenoyl-CoA | cytosol_0 | 1.3.3.6, 1.3.99.-, 1.3.99.13 | Lelliottia_amnigena_S47_bc47__testmultiplegenomes.RAST.CDS.2964 | -
(S)-3-Hydroxybutanoyl-CoA 3-epimerase | (S)-3-Hydroxybutyryl-CoA ⇌ (R)-3-Hydroxybutanoyl-CoA | cytosol_0 | 5.1.2.3 | Lelliottia_amnigena_S47_bc47__testmultiplegenomes.RAST.CDS.4143 or Lelliottia_amnigena_S47_bc47__testmultiplegenomes.RAST.CDS.263 or Lelliottia_amnigena_S47_bc47__testmultiplegenomes.RAST.CDS.264 or Lelliottia_amnigena_S47_bc47__testmultiplegenomes.RAST.CDS.4142 or Lelliottia_amnigena_S47_bc47__testmultiplegenomes.RAST.CDS.4144 | -
Palmitoyl-CoA:oxygen 2-oxidoreductase | FAD + H+ + Palmitoyl-CoA ⇌ FADH2 + (2E)-Hexadecenoyl-CoA | cytosol_0 | 1.3.3.6, 1.3.8.9, 1.3.99.- | Lelliottia_amnigena_S47_bc47__testmultiplegenomes.RAST.CDS.2964 | -
Hexanoyl-CoA:(acceptor) 2,3-oxidoreductase | FAD + H+ + Hexanoyl-CoA ⇌ FADH2 + (2E)-Hexenoyl-CoA | cytosol_0 | 1.3.3.6, 1.3.8.1, 1.3.99.- | Lelliottia_amnigena_S47_bc47__testmultiplegenomes.RAST.CDS.2964 | -